Pathway: Glycosphingolipid biosynthesis - lacto and neolacto series - Myotis davidii (David's myotis)
KEGG pathway myd00601
Organism: Myotis davidii (David's myotis) (Eukaryotes > Animals > Mammals > Chiroptera)
Projected from a reference pathway through KEGG orthologs, so not all of it need apply to this organism.
Class: Metabolism > Glycan biosynthesis and metabolism

Glycosphingolipid biosynthesis, lacto-series, LacCer => Lc4Cer (module M00070, complete in this genome):
1) Lactosylceramide => Lc3Cer. UDP-N-acetyl-D-glucosamine + Lactosylceramide <=> UDP + Lc3Cer (R05971, EC 2.4.1.206). Catalysed by beta-1,3-N-acetylglucosaminyltransferase 5: B3GNT5 (102773368).
2) Lc3Cer => Lc4Cer. UDP-D-galactose + Lc3Cer <=> UDP + Lc4Cer (R06006, EC 2.4.1.86). Catalysed by beta-1,3-galactosyltransferase 5: B3GALT5 (102756330); beta-1,3-galactosyltransferase 1: B3GALT1 (102771554); beta-1,3-galactosyltransferase 2: B3GALT2 (102759923).

Further reactions:
Lc3Cer => Paragloboside. UDP-D-galactose + Lc3Cer <=> UDP + Paragloboside (R05977, EC 2.4.1.275, 2.4.1.-). Catalysed by beta-1,4-galactosyltransferase 1: B4GALT1 (102751484); beta-1,4-galactosyltransferase 2: B4GALT2 (102774860); beta-1,4-galactosyltransferase 3: 102755410, B4GALT3 (102770964); beta-1,4-galactosyltransferase 4: B4GALT4 (102775104).
Lc4Cer => 3'-isoLM1. CMP-N-acetylneuraminate + Lc4Cer <=> CMP + 3'-isoLM1 (R06153, EC 2.4.3.6). Catalysed by N-acetyllactosaminide alpha-2,3-sialyltransferase (sialyltransferase 6): ST3GAL3 (102773348); beta-galactoside alpha-2,3-sialyltransferase (sialyltransferase 4C): ST3GAL4 (102759716).
Lc4Cer => IV2Fuc-Lc4Cer. GDP-L-fucose + Lc4Cer <=> GDP + IV2Fuc-Lc4Cer (R06156, EC 2.4.1.69). Catalysed by galactoside 2-L-fucosyltransferase 1/2: FUT2 (102760565), 102767518, FUT1 (102768655).
IV2Fuc-Lc4Cer => Type IA glycolipid. UDP-N-acetyl-D-galactosamine + IV2Fuc-Lc4Cer <=> UDP + Type IA glycolipid (R06167, EC 2.4.1.40). Catalysed by histo-blood group ABO system transferase: 102751691, ABO (102765942).
IV2Fuc-Lc4Cer => Type IB glycolipid. UDP-D-galactose + IV2Fuc-Lc4Cer <=> UDP + Type IB glycolipid (R06168, EC 2.4.1.37). Catalysed by histo-blood group ABO system transferase: 102751691, ABO.
Lc4Cer => (Gal)3 (Glc)1 (GlcNAc)1 (Cer)1. UDP-D-galactose + Lc4Cer <=> UDP + G00038 (R06169, EC 2.4.1.87). Catalysed by N-acetyllactosaminide 3-alpha-galactosyltransferase: 102751930.
(Gal)3 (Glc)1 (GlcNAc)1 (Cer)1 => Type IB glycolipid. GDP-L-fucose + G00038 <=> GDP + Type IB glycolipid (R06170, EC 2.4.1.69). Catalysed by galactoside 2-L-fucosyltransferase 1/2: FUT2, 102767518, FUT1.
Paragloboside => nLc5Cer. UDP-N-acetyl-D-glucosamine + Paragloboside <=> UDP + nLc5Cer (R05975, EC 2.4.1.149). Catalysed by N-acetyllactosaminide beta-1,3-N-acetylglucosaminyltransferase: B3GNT2 (102762333); beta-1,3-N-acetylglucosaminyltransferase 3: B3GNT3 (102767713); beta-1,3-N-acetylglucosaminyltransferase 4: B3GNT4 (102772504).
nLc5Cer => nLc6Cer. UDP-D-galactose + nLc5Cer <=> UDP + nLc6Cer (R06033, EC 2.4.1.-). Catalysed by beta-1,4-galactosyltransferase 1: B4GALT1; beta-1,4-galactosyltransferase 3: 102755410, B4GALT3; beta-1,4-galactosyltransferase 4: B4GALT4.
nLc6Cer => nLc7Cer. UDP-N-acetyl-D-glucosamine + nLc6Cer <=> UDP + nLc7Cer (R05974, EC 2.4.1.149). Catalysed by N-acetyllactosaminide beta-1,3-N-acetylglucosaminyltransferase: B3GNT2; beta-1,3-N-acetylglucosaminyltransferase 3: B3GNT3.
nLc6Cer => VI2Fuc-nLc6. GDP-L-fucose + nLc6Cer <=> GDP + VI2Fuc-nLc6 (R06035, EC 2.4.1.69). Catalysed by galactoside 2-L-fucosyltransferase 1/2: FUT2, 102767518, FUT1.
VI2Fuc-nLc6 => (Gal)3 (Glc)1 (GlcNAc)2 (LFuc)2 (Cer)1. GDP-L-fucose + VI2Fuc-nLc6 <=> GDP + G00081 (R06076, EC 2.4.1.152). Catalysed by 4-galactosyl-N-acetylglucosaminide 3-alpha-L-fucosyltransferase: FUT9 (102761474); galactoside alpha-1,3-fucosyltransferase 4: FUT4 (102769225).
(Gal)3 (Glc)1 (GlcNAc)2 (LFuc)2 (Cer)1 => Trifucosyl Lewis y. GDP-L-fucose + G00081 <=> GDP + Trifucosyl Lewis y (R06227, EC 2.4.1.152, 2.4.1.-). Catalysed by 4-galactosyl-N-acetylglucosaminide 3-alpha-L-fucosyltransferase: FUT9; galactoside alpha-1,3-fucosyltransferase 4: FUT4.
VI2Fuc-nLc6 => (Gal)4 (Glc)1 (GlcNAc)2 (LFuc)1 (Cer)1. UDP-D-galactose + VI2Fuc-nLc6 <=> UDP + G00083 (R06190, EC 2.4.1.37). Catalysed by histo-blood group ABO system transferase: 102751691, ABO.
VI2Fuc-nLc6 => (Gal)3 (GalNAc)1 (Glc)1 (GlcNAc)2 (LFuc)1 (Cer)1. UDP-N-acetyl-D-galactosamine + VI2Fuc-nLc6 <=> UDP + G00072 (R06193, EC 2.4.1.40). Catalysed by histo-blood group ABO system transferase: 102751691, ABO.
nLc6Cer => VI3NeuAc-nLc6Cer. CMP-N-acetylneuraminate + nLc6Cer <=> CMP + VI3NeuAc-nLc6Cer (R06037, EC 2.4.3.6). Catalysed by N-acetyllactosaminide alpha-2,3-sialyltransferase (sialyltransferase 10): ST3GAL6 (102754272).
nLc6Cer => V3Fuc-nLc6Cer. GDP-L-fucose + nLc6Cer <=> GDP + V3Fuc-nLc6Cer (R06038, EC 2.4.1.152, 2.4.1.-). Catalysed by 4-galactosyl-N-acetylglucosaminide 3-alpha-L-fucosyltransferase: FUT9; galactoside alpha-1,3-fucosyltransferase 4: FUT4.
V3Fuc-nLc6Cer => V3Fuc,III3Fuc-nLc6Cer. GDP-L-fucose + V3Fuc-nLc6Cer <=> GDP + V3Fuc,III3Fuc-nLc6Cer (R06221, EC 2.4.1.152, 2.4.1.-). Catalysed by 4-galactosyl-N-acetylglucosaminide 3-alpha-L-fucosyltransferase: FUT9; galactoside alpha-1,3-fucosyltransferase 4: FUT4.
nLc6Cer => III3Fuc-nLc6Cer. GDP-L-fucose + nLc6Cer <=> GDP + III3Fuc-nLc6Cer (R06230, EC 2.4.1.152, 2.4.1.-). Catalysed by 4-galactosyl-N-acetylglucosaminide 3-alpha-L-fucosyltransferase: FUT9; galactoside alpha-1,3-fucosyltransferase 4: FUT4.
Paragloboside => IV3Gala-nLc4-Cer. UDP-D-galactose + Paragloboside <=> UDP + IV3Gala-nLc4-Cer (R05978, EC 2.4.1.87). Catalysed by N-acetyllactosaminide 3-alpha-galactosyltransferase: 102751930.
IV3Gala-nLc4-Cer => Type II B antigen. GDP-L-fucose + IV3Gala-nLc4-Cer <=> GDP + Type II B antigen (R06027, EC 2.4.1.-). Catalysed by galactoside 2-L-fucosyltransferase 1/2: FUT2, 102767518, FUT1.
Paragloboside => IV2Fuc-nLc4Cer. GDP-L-fucose + Paragloboside <=> GDP + IV2Fuc-nLc4Cer (R06024, EC 2.4.1.69). Catalysed by galactoside 2-L-fucosyltransferase 1/2: FUT2, 102767518, FUT1.
IV2Fuc-nLc4Cer => Type II B antigen. UDP-D-galactose + IV2Fuc-nLc4Cer <=> UDP + Type II B antigen (R06029, EC 2.4.1.37). Catalysed by histo-blood group ABO system transferase: 102751691, ABO.
IV2Fuc-nLc4Cer => III3,IV2Fuc-nLc4Cer. GDP-L-fucose + IV2Fuc-nLc4Cer <=> GDP + III3,IV2Fuc-nLc4Cer (R06095, EC 2.4.1.152, 2.4.1.-). Catalysed by 4-galactosyl-N-acetylglucosaminide 3-alpha-L-fucosyltransferase: FUT9; galactoside alpha-1,3-fucosyltransferase 4: FUT4.
IV2Fuc-nLc4Cer => Type II A antigen. UDP-N-acetyl-D-galactosamine + IV2Fuc-nLc4Cer <=> UDP + Type II A antigen (R06187, EC 2.4.1.40). Catalysed by histo-blood group ABO system transferase: 102751691, ABO.
Paragloboside => III3Fuc-nLc4Cer. GDP-L-fucose + Paragloboside <=> GDP + III3Fuc-nLc4Cer (R06025, EC 2.4.1.152, 2.4.1.-). Catalysed by 4-galactosyl-N-acetylglucosaminide 3-alpha-L-fucosyltransferase: FUT9; galactoside alpha-1,3-fucosyltransferase 4: FUT4.
Paragloboside => Sialyl-3-paragloboside. CMP-N-acetylneuraminate + Paragloboside <=> CMP + Sialyl-3-paragloboside (R06026, EC 2.4.3.6). Catalysed by N-acetyllactosaminide alpha-2,3-sialyltransferase (sialyltransferase 10): ST3GAL6.
Sialyl-3-paragloboside => 3',8'-LD1. CMP-N-acetylneuraminate + Sialyl-3-paragloboside <=> CMP + 3',8'-LD1 (R06032, EC 2.4.3.8). Catalysed by alpha-N-acetylneuraminate alpha-2,8-sialyltransferase (sialyltransferase 8A): 102769678.
Sialyl-3-paragloboside => IV3NeuAc,III3Fuc-nLc4Cer. GDP-L-fucose + Sialyl-3-paragloboside <=> GDP + IV3NeuAc,III3Fuc-nLc4Cer (R06075, EC 2.4.1.-). Catalysed by galactoside alpha-1,3-fucosyltransferase 4: FUT4; galactoside alpha-1,3-fucosyltransferase 7: FUT7 (102774644).
Sialyl-3-paragloboside => IV4GalNAcb-SPG ganglioside. Sialyl-3-paragloboside + UDP-N-acetyl-D-galactosamine <=> IV4GalNAcb-SPG ganglioside + UDP (R13169, EC 2.4.1.165). Catalysed by beta-1,4-N-acetylgalactosaminyltransferase 2: B4GALNT2 (102775387).
Paragloboside => IV4Gala-nLc4-Cer. UDP-D-galactose + Paragloboside <=> UDP + IV4Gala-nLc4-Cer (R11375, EC 2.4.1.228). Catalysed by lactosylceramide 4-alpha-galactosyltransferase: A4GALT (102751675).
Paragloboside => PX2. UDP-N-acetyl-D-galactosamine + Paragloboside <=> UDP + PX2 (R11378, EC 2.4.1.79). Catalysed by galactosylgalactosylglucosylceramide beta-D-acetylgalactosaminyltransferase: B3GALNT1 (102751273).
Gal-TypeIIA glycolipid => Type IIIH glycolipid. GDP-L-fucose + Gal-TypeIIA glycolipid <=> GDP + Type IIIH glycolipid (R06031, EC 2.4.1.69). Catalysed by galactoside 2-L-fucosyltransferase 1/2: FUT2, 102767518, FUT1.
Type IIIH glycolipid => Type IIIA glycolipid. UDP-N-acetyl-D-galactosamine + Type IIIH glycolipid <=> UDP + Type IIIA glycolipid (R06197, EC 2.4.1.40). Catalysed by histo-blood group ABO system transferase: 102751691, ABO.
nLc8Cer => (Gal)4 (Glc)1 (GlcNAc)3 (LFuc)1 (Cer)1. GDP-L-fucose + nLc8Cer <=> GDP + G00084 (R06039, EC 2.4.1.152, 2.4.1.-). Catalysed by 4-galactosyl-N-acetylglucosaminide 3-alpha-L-fucosyltransferase: FUT9; galactoside alpha-1,3-fucosyltransferase 4: FUT4.
(Gal)4 (Glc)1 (GlcNAc)3 (LFuc)1 (Cer)1 => (Gal)4 (Glc)1 (GlcNAc)3 (LFuc)2 (Cer)1. GDP-L-fucose + G00084 <=> GDP + G00085 (R06222, EC 2.4.1.152, 2.4.1.-). Catalysed by 4-galactosyl-N-acetylglucosaminide 3-alpha-L-fucosyltransferase: FUT9; galactoside alpha-1,3-fucosyltransferase 4: FUT4.
(Gal)4 (Glc)1 (GlcNAc)3 (LFuc)2 (Cer)1 => (Gal)4 (Glc)1 (GlcNAc)3 (LFuc)3 (Cer)1. GDP-L-fucose + G00085 <=> GDP + G00086 (R06224, EC 2.4.1.152, 2.4.1.-). Catalysed by 4-galactosyl-N-acetylglucosaminide 3-alpha-L-fucosyltransferase: FUT9; galactoside alpha-1,3-fucosyltransferase 4: FUT4.
(Gal)4 (GalNAc)1 (Glc)1 (GlcNAc)2 (LFuc)1 (Cer)1 => (Gal)4 (GalNAc)1 (Glc)1 (GlcNAc)2 (LFuc)2 (Cer)1. GDP-L-fucose + G00073 <=> GDP + G00074 (R06041, EC 2.4.1.69). Catalysed by galactoside 2-L-fucosyltransferase 1/2: FUT2, 102767518, FUT1.
(Gal)4 (GalNAc)1 (Glc)1 (GlcNAc)2 (LFuc)2 (Cer)1 => Type IIIAb. UDP-N-acetyl-D-galactosamine + G00074 <=> UDP + Type IIIAb (R06191, EC 2.4.1.40). Catalysed by histo-blood group ABO system transferase: 102751691, ABO.
GDP-L-fucose + iso-nLc8Cer <=> GDP + Monofucosyllactoisooctaosylceramide (R06085, EC 2.4.1.69). Catalysed by galactoside 2-L-fucosyltransferase 1/2: FUT2, 102767518, FUT1.
GDP-L-fucose + Monofucosyllactoisooctaosylceramide <=> GDP + G00079 (R06086, EC 2.4.1.69). Catalysed by galactoside 2-L-fucosyltransferase 1/2: FUT2, 102767518, FUT1.
GDP-L-fucose + iso-nLc8Cer <=> GDP + Monofucosyllactoisooctaosylceramide (R06089, EC 2.4.1.69). Catalysed by galactoside 2-L-fucosyltransferase 1/2: FUT2, 102767518, FUT1.
GDP-L-fucose + Monofucosyllactoisooctaosylceramide <=> GDP + G00079 (R06090, EC 2.4.1.69). Catalysed by galactoside 2-L-fucosyltransferase 1/2: FUT2, 102767518, FUT1.

Modules complete in this genome:
Glycosphingolipid biosynthesis, lacto-series, LacCer => Lc4Cer (M00070)
Glycosphingolipid biosynthesis, neolacto-series, LacCer => nLc4Cer (M00071)
